# RNA processing > organelle machinery > pre-mRNA splicing > mitochondrial RNA splicing > group-II intron splicing > trans-splicing factor (OTP43)

Organism: Brachypodium distachyon
Source: MapMan bin assignment (PLAZA 5.0)

Genes assigned to this bin (1):
- LOC100824613 (pentatricopeptide repeat-containing protein At1g74900, mitochondrial)

Identifier: 16.11.4.2.1.6
Parent bin: RNA processing > organelle machinery > pre-mRNA splicing > mitochondrial RNA splicing > group-II intron splicing
